One subsystem of Path2Models BMID000000141944, a genome-scale metabolic model of Magnaporthe oryzae (strain 70-15 / ATCC MYA-4617 / FGSC 8958): 3 reactions and 4 genes.
The model assigns no subsystems; reactions are grouped by the KEGG pathway of their KEGG reaction, so a group may be only a fragment of its pathway. Arrows are two-way because the pipeline did not curate directions.

reaction | equation | compartment | EC | gene rule | PMID
MNXR48822_i | Dolichyl phosphate D-mannose + Protein serine <=> MNXM7893 + Dolichyl phosphate | intracellular | 2.4.1.109 | MGG_02954 or MGG_04427 or MGG_07190 | -
MNXR61090_i | GDP(2-) + MNXM9253 <=> MNXM7893 + GDP-alpha-D-mannose | intracellular | 2.4.1.- | MGG_08692 | -
MNXR61091_i | GDP-alpha-D-mannose + MNXM9253 <=> GDP(2-) + MNXM9337 | intracellular | 2.4.1.- | MGG_08692 | -

Subsystem: Other types of O-glycan biosynthesis